Exchange/demand reaction in Bifidobacterium dentium Bd1
Subsystem of AGORA2 Bifidobacterium dentium Bd1, a genome-scale metabolic model of Bifidobacterium dentium Bd1, version 2.01. It holds 486 reactions and 113 genes.

- ATP + H2O => ADP + H+ + phosphate in the cytosol. Demand for ATP, Cytosolic, no gene assigned.
- => DNA replication in the cytosol. DNA replication, encoded by BDP_RS04910 and BDP_RS00025 and (BDP_RS06655 or BDP_RS07630) and BDP_RS06800 and unknown genes and BDP_RS05905 and unknown gene and (WP_003838588.1 or BDP_RS04540 or BDP_RS09645 or BDP_RS03075) and BDP_RS00005 and BDP_RS06450 and unknown gene and (WP_003837688.1 or BDP_RS01195) and BDP_RS00010 and BDP_RS03640 and (WP_003838108.1 or BDP_RS00030) and BDP_RS06830 and unknown gene and (WP_012902292.1 or WP_003836940.1 or BDP_RS03295) and (BDP_RS00850 or BDP_RS01095) and BDP_RS01205 and unknown genes.
- => Protein biosynthesis in the cytosol. Protein biosynthesis, encoded by BDP_RS02100 and BDP_RS01905 and BDP_RS09495 and (BDP_RS02670 or WP_012901907.1) and BDP_RS01505 and BDP_RS01550 and BDP_RS02150 and BDP_RS02095 and BDP_RS02160 and BDP_RS07270 and unknown genes and BDP_RS02125 and BDP_RS02225 and BDP_RS05735 and BDP_RS07275 and BDP_RS01770 and BDP_RS03820 and BDP_RS06305 and (BDP_RS03650 or WP_003840827.1) and BDP_RS02120 and BDP_RS02185 and BDP_RS02360 and BDP_RS02170 and BDP_RS06310 and BDP_RS10105 and BDP_RS04930 and BDP_RS02130 and BDP_RS02490 and BDP_RS01625 and (BDP_RS01980 or BDP_RS09030) and BDP_RS09635 and (BDP_RS01470 or BDP_RS09035) and BDP_RS09490 and BDP_RS02110 and unknown gene and BDP_RS06240 and BDP_RS01900 and BDP_RS02105 and BDP_RS02135 and BDP_RS02210 and BDP_RS02935 and BDP_RS02165 and BDP_RS05205 and BDP_RS02140 and BDP_RS02145 and BDP_RS00135 and BDP_RS05920 and BDP_RS05830 and BDP_RS09640 and BDP_RS02205 and BDP_RS04955 and BDP_RS09235 and BDP_RS09650 and BDP_RS02085 and BDP_RS03565 and unknown gene and BDP_RS01520 and BDP_RS02175 and BDP_RS07920 and (BDP_RS02155 or BDP_RS09025) and BDP_RS02050 and BDP_RS02090 and BDP_RS09485 and BDP_RS02180 and BDP_RS02045 and BDP_RS01665 and unknown genes and BDP_RS03570 and BDP_RS01270 and BDP_RS01710 and BDP_RS02115 and BDP_RS01670 and BDP_RS09440 and BDP_RS03815 and BDP_RS02215.
- => RNA transcription in the cytosol. RNA transcription, encoded by BDP_RS08565 and BDP_RS06835 and BDP_RS08560 and BDP_RS02255 and unknown gene and BDP_RS10825 and BDP_RS08580 and unknown gene and BDP_RS01485 and (WP_003838122.1 or BDP_RS10880) and (WP_012901851.1 or BDP_RS01545) and unknown gene and BDP_RS02220.
Boundary reactions, cytosol, leaves the system: 2-(Hydroxymethyl)phenol; 4-Hydroxy-benzyl alcohol; 5-deoxyribose; 5-Methylthio-D-ribose; glycolaldehyde; Sodium; Menaquinol 7; Menaquinol 8; teichuronic acid (GlcA + GalNac, 45 repeating unit); [ThiS protein].
Boundary reactions, cytosol, both ways: 4,5-dihydroxy-2,3-pentanedione; Produced biomass; Peptidoglycan polymer (n-1 subunits); Thiocarboxy-[ThiS protein].
Boundary reactions, extracellular space, both ways: 1-hydroxy S-ibuprofen; 1-hydroxy S-ibuprofen-glucuronide; 1-OH-midazolam-glucuronide; 1-OH-midazolam; 2-hydroxy-atorvastatin-acid / ortho-hydroxy-atorvastatin acid; 2-hydroxy-atorvastatin-acyl-glucuronide; 2-hydroxy-atorvastatin-lactone / ortho-hydroxy-atorvastatin lactone; 2-hydroxy-atorvastatin-lactone-glucuronide; 2-hydroxy-S-ibuprofen; 2-hydroxy S-ibuprofen-glucuronide; 2-Hydroxycarbamazepine; 2-Hydroxy Carbamazepine Glucuronide; 2-Hydroxymetronidazole; 2-Hydroxymetronidazole Glucuronide; 3-hydroxy S-ibuprofen; 3-hydroxy S-ibuprofen-glucuronide; 3-methoxy-acetaminophen; 3-Hydroxycarbamazepine; 3-Hydroxy Carbamazepine Glucuronide; 3-Hydroxydesloratadine; 3-Hydroxydesloratadine Glucuronide; 3-Hydroxy N-Desethylamiodarone (3-Hydroxy_MDEA) (M8); 3-Hydroxy N-Desethylamiodarone Glucuronide (3-Hydroxy_MDEA_Glc) (M15); 3-Hydroxymorphinan; 3-Hydroxymorphinan O-Glucuronide; 4-Aminobutanoate; 4-Aminobenzoate; 4-Dehydroxytempol; 4-Dehydroxytempol 1-O-Glucuronide; 4-OH-midazolam-glucuronide; 4-Hydroxydiclofenac; 4-Hydroxydiclofenac Glucuronide; 4-Hydroxybenzyl Ketoprofen; 4-Hydroxybenzyl Ketoprofen Glucuronide; 4-Hydroxy Levamisole (M1); 4-Hydroxy Levamisole Glucuronide; 4-Hydroxymethamphetamine; 4-Hydroxymethamphetamine Glucuronide; 4-Hydroxypropanolol; 4-Hydroxypropranolol Glucuronide; 4-Hydroxytriazolam; 4-Hydroxy Triazolam Glucuronide; 4-Hydroxyvoriconazole; 4-Hydroxyvoriconazole Glucuronide; 4-OH-midazolam; 5-Methyltetrahydrofolate; 5-Hydroxy-Sulfapyridine; 5-Hydroxy-Sulfapyridine-O-Glucuronide; 5-hydroxy-fluvastatin; 5-hydroxy-fluvastatin-glucuronide; 6-beta-OH-gliclazide; 6-beta-OH-gliclazide-glucuronide; 6-hydroxy-fluvastatin; 6-hydroxy-fluvastatin-glucuronide; 7-Aminoclonazepam; 7-beta-OH-gliclazide; 7-beta-OH-gliclazide-glucuronide; 7-hydroxy-Efavirenz; 7-hydroxy-Efavirenz Glucuronide; 8,14-Dihydroxyefavirenz; 8,14-Dihydroxyefavirenz Glucuronide; 8-hydroxy-Efavirenz; 8-hydroxy-Efavirenz Glucuronide; chenodeoxycholate; N-Hydroxylated Phenacetin; N-Hydroxylated Phenacetin Glucuronide; R-6-Hydroxywarfarin; R-6-Hydroxywarfarin Glucuronate; R-7-Hydroxywarfarin; R-7-Hydroxy Warfarin Glucuronate; R-8-Hydroxywarfarin; R-8-Hydroxywarfarin Glucuronate; S-4-Hydroxywarfarin; S-4-Hydroxywarfarin Glucuronate; S-6-Hydroxywarfarin; S-6-Hydroxywarfarin Glucuronate; Acetate; Acetyl 4-Aminobenzoylglycine; Acetyl 4-Aminobenzoylglycine Glucuronide; Acetaldehyde; N-acetyl-D-glucosamine; acetaminophen/ paracetamol; Acetaminophen Glucuronide; Acetaminophen glucuronide; Adenine; Adenosylcobalamin; L-alanine; L-alanyl-L-aspartate; L-alanyl-L-glutamine; L-alanyl-L-glutamate; L-alanylglycine; L-alanyl-L-histidine; L-alanyl-L-leucine; L-alanyl-L-threonine; 4-Hydroxyalprazolam; 4-Hydroxyalprazolam Glucuronide; Alpha-Hydroxyalprazolam; Alpha-Hydroxyalprazolam Glucuronide; Desmethylalfentanil (AM14); Desmethylalfentanil Glucuronide (AM14 Glucuronide); AM1c (cyclosporine); AM1c-glucuronide (cyclosporine); N-(4-Hydroxyphenyl)Propanamide (AM5); N-(4-Hydroxyphenyl)Propanamide Glucuronide (AM5 Glucuronide); Desmethylnoralfentanil (AM6); Desmethylnoralfentanil Glucuronide (AM6 Glucuronide); Amiodarone; Carboxylamiodarone (M12); Carboxylamiodarone Glucuronide (M19); Amiodarone Glucuronide (M16); 4-Aminobenzoylglycine; 4-Aminobenzoylglycine Glucuronide; Oxidation Product Of M3 M6; Amantadine M6 Glucuronide; Amylopectin, 900 repeat units; amylose (n=300 repeat units, alpha-1,4-glc); 7-Amino Nitrozepam; L-arabinose; Arabinotriose; Arbutin; L-aspartate; atorvastatin-acid; atorvastatin-acyl-glucuronide / G2; atorvastatin-ether-glucuronide -G1; atorvastatin-lactone; atorvastatin-lactone-ether-glucuronide / G3; (Bis-(P-Hydroxyphenyl)-Pyridyl-2-Methane; Bis-(P-Hydroxy-Phenyl)-Pyridyl-2-Methane Glucuronide; BILR 355; BILR M10; BILR M12; BILR M14; BILR M15; BILR M16; BILR M7; Bosentan; Bosentan Glucuronide; Biotin; benzoate; Benzoic Acid Glucuronide; calcium(2+); S-carboxy ibuprofen; S-carboxy ibuprofen glucuronide; Carbamazepine; Carbamazepine Glucuronide; Cadmium; CD6168; CD6168 Glucuronide; cellobiose; L-cysteinylglycine.
Boundary reactions, extracellular space, both ways: Chloramphenicol; Chloramphenicol 3-Glucuronide; Cholate; Chloride; Celecoxib; Carboxycelecoxib; Carboxycelecoxib Glucuronide; Celecoxib Glucuronide; Clopidogrel Carboxylic Acid; Clopidogrel Acyl-Beta-D-Glucuronide; Carbon dioxide; Co2+; cerivastatin-M1; cerivastatin-M23; Cu2+; cerivastatin-M1-glucuronide; cerivastatin-M23-glucuronide; L-cysteine; Clonazepam; Deaminated Amiodarone (M5); Deaminated Amiodarone Glucuronide (M14); Diclofenac; Diclofenac Acyl Glucuronide; Di-N-Desethylamiodarone (DDEA); Di-N-Desethylamiodarone Glucuronide Conjugate (DDEA_Glc); Desmethylastemizole; Desmethylastemozole Glucuronide; Dextrin; glycochenodeoxycholate; 1,4-Dihydroxy-2-naphthoate; Digoxin; Digoxin 16-Glucuronide; Deleobuvir; Deleobuvir Glucuronide; 5-O-Desmethyl Donepezil; 6-O-Desmethyldonepezil; Donepezil Metabolite M11; Donepezil Metabolite M12; Donepezil Metabolite M13; Donepezil Metabolite M14; Donepezil Metabolite M9; Etravarine Dihydroxylated (M4, M5, M6); Etravarine Dihydroxylated Glucuronide; Dihydroxyvoriconazole; Dihydroxyvoriconazole Glucuronide; 2-deoxy-D-ribose; Dextrorphan; Dextrorphan O-Glucuronide; Efavirenz; Efavirenz Glucuronide; Eltrombopag; Eltrombopag Glucuronide (M2); Eltrombopag M3 (Glucuronide Conjugate); Eltrombopag M4 (Glucuronide Conjugate); Estradiol c; 17beta-estradiol 3-glucosiduronic acid; Estriol c; 16-Glucuronide-estriol; Estrone cytosol; estrone 3-glucosiduronic acid; Ethanol; Ezetimibe; Ezetimibe Glucuronide; Fe3+; Folate; Formate; D-Fructose; Fumarate; fluvastatin; fluvstatin-glucuronide; des-isopropyl-dihydro-fluvastatin-tetranor; des-isopropyl-dihydro-fluvastatin-tetranor-glucuronide; D-Galactose; D-Galactosamine; galactitol; D-Glucosamine; glycocholate; glucuronide-conjugate of 3-methoxy-acetaminophen; D-glucose; D-gluconate; D-glucuronate; L-glutamine; Galantamine; Galantamine Glucuronide; L-glutamate; Glycine; Glycyl-L-asparagine; Glycyl-L-aspartate; Glycerol; Gly-Cys; Glycyl-L-glutamine; Glycyl-L-glutamate; Glycylleucine; Glycyl-L-methionine; Glycylphenylalanine; Glycylproline; Glycyl-L-tyrosine; Gemfibrozil; Gemfibrozil 1-O-Beta-Glucuronide; Gemfibrozil M1 (4-Ring Hydroxylated Metabolite); Gemfibrozil M2 (Benzyl Alcohol Metabolite); Gemfibrozil M3 (Benzoic Acid Metabolite); M3 Glucuronide; M2 Glucuronide; M1 Glucuronide; glucuronide-thiomethyl-acetaminophen conjugate; Guanine; proton; Water; Hg2+; L-histidine; Hesperetin; Hesperetin 3,7-Diglucuronide; Hesperetin 3-O-Glucuronide (Aglycone Of Hesperidin); Hesperetin 3-O-Sulfate; Hesperetin 3-O-Glucuronide 7-Sulfate; Hesperetin 7-O-Glucuronide (Aglycone Of Hesperidin); Hesperetin 7-O-Sulfate; Hesperetin 7-O-Glucuronide 3-Sulfate; ibuprofen-S; ibuprofen acyl glucuronide; L-isoleucine; Indomethacin; Indomethacin Glucuronide; Indinavir; Indanyl Glucuronide M1; Isosorbide 5-Mononitrate; Isosorbide 5-Mononitrate 2-Beta-D-Glucuronide; potassium; Ketoprofen (2-(3-Benzoylphenyl)Propionic Acid); Ketoprofen Glucuronide; L-lactate; Lactulose; Lactose; L-leucine; Losartan-E3174/ losartan-M6; Losartan; Losartan-N1-glucuronide; Losartan-M4 (glucuronide derivative); Losartan-N2-glucuronide / Losartan-M7; L-lysine; Maltose; Maltohexaose; maltotriose; D-Mannose; mannotriose (beta-1,4); Midazolam; Midazolam Glucuronide; Midazolam-Glucuronide; Melibiose.
Boundary reactions, extracellular space, both ways: D-Methionine; L-methionine; L-methionyl-L-alanine; L-methionine-R-sulfoxide; L-Methionine Sulfoxide; magnesium; Misonidazole; Misonidazole Glucuronide; Mn2+; D-Mannitol; Menaquinone 7; Menaquinone 8; Morphine; Morphine 3-Glucuronide; Morphine 6-Glucuronide; Metronidazole; Metronidazole Beta-D-Glucuronide; Sodium; Nicotinate; Nitrosochloramphenicol; Ammonium; Nisoldipine (M5); Nisoldipine (M5) Glucuronide; Norverapamil; Norverapamil Glucuronide; Nitrazepam, Benzalin, Neozepam; O2; O-Desmethylepigalantamine; O-Desmethylepigalantamine Glucuronide; O-Desmethylgalantamine; O-Desmethylgalantamine Glucuronide; Etravarine Monohydroxylated (M1, M2, M3); Etravarine Monohydroxylated Glucuronide (M7); P-Hydroxyphenobarbital; Phenobarbital O-Glucuronide; Orotate; Lead; L-phenylalanine; Protoheme; p-hydroxyphenylpropionic acid; 3-(3-Hydroxyphenyl)Propionate Glucuronide; Phenacetin Glucuronide; hydrogenphosphate; (R)-Pantothenate; L-proline; Probenecid; Probenecid Acyl Beta-D-Glucuronide; Prontosil; Prontosil Glucuronide; Propranolol; Propranolol Glucuronide; Paroxetine Mi; Paroxetine Mii; Paroxetine Mii Glucuronide; Paroxetine Mi Glucuronide; D-Psicose; Putrescine; pitavastatin; pitavastatin-glucuronide; pravastatin; pravastatin glucuronide; Pyridoxal; Pyridoxine; R406; Lactam N-Glucuronide Of R406; R529; Glucuronide R529; R788 (Fostamatinib); Raffinose; Regorafenib; regorafenib-N-ß-glucuronide; Repaglinide; Repaglinide Acyl-Beta-D-Glucuronide; D-ribose; Riboflavin; SKF 104557 (N-Despropyl Ropinirole); SKF 104557 Carbamyl Glucuronide; SKF 96990; SKF 96990 Glucuronide; Hydroxy Ropinirole; SKF 89124 Glucuronide; rosuvastatin; rosuvastatin-glucuronide; Salicin; Sb-611855 (Intermediate Of M3); Sb_Y (Intermediate Of M4); D-glucitol; SCH 488128; SCH 57871; SCH 57871 Glucuronide; L-serine; Nw 1689 (N-Dealkylated Safinamide); Nw 1689 Acyl Glucuronide; Sulfathiazole; Sulfathiazole Glucuronide; simvastatin-acyl-glucuronide; 2-Sulfamoylacetylphenol; 2-Sulfamoylacetylphenol Glucuronide; simvastatin dihydroxy acid form; SN-38; SN38 glucuronide; sulfate; Spermidine; Sulfinpyrazone; Sulfinpyrazone Glucuronide; Sulfinpyrazone Sulfone; Sulfinpyrazone Sulfone Glucuronide; Sitagliptin; Sitagliptin M3 (Ether Glucuronide Conjugate Of A Hydroxylated Derivative); Sitagliptin M4 (N-Carbomyl Glucuronide Conjugate); starch, structure 1 (1,6-{7[1,4-Glc], 4[1,4-Glc]}); starch, structure 2 (1,6-{2[1,4-Glc], [1,4-Glc]}); Stachyose; Succinate; Sucrose; N-(2-Methyl-3-Chlorophenyl)-Anthranilic Acid; Taurine; taurocholate; taurochenodeoxycholate; Troglitazone; Troglitazone Glucuronide; 5,6,7,8-Tetrahydrofolate; Thiamin; L-threonine; thiomethyl-sulphoxide-conjugate-acetaminophen; Tolfenamic Acid; Tolfenamic Acid 1A; Tolfenamic Acid 1B; Tolfenamic Acid 1X; Tolfenamic Acid 2; Tolfenamic Acid 2A; Tolfenamic Acid 3; Tolfenamic Acid 4; N-(2-Hydroxymethyl-3-Chlorophenyl)-Anthranilic Acid; N-(2-Hydroxymethyl-3-Chloro-4-Hydroxyphenyl)-Anthranilic Acid; N-(2-Formyl-3-Chlorophenyl) Anthranilic Acid; N-(2-Methyl-3- Chloro-4-Hydroxyphenyl)-Anthranilic Acid; Tolfenamic Acid M4A; N-(2-Methyl-3-Chloro-5-Hydroxyphenyl)-Anthranilic Acid; Tolfenamic Acid M5A; Tolfenamic Acid M5B; N-(2-Carboxy-3-Chlorophenyl)-Anthranilic Acid; N-(2-Methyl-3-Chloro-4-Metoxyphenyl)-Anthranilic Acid; Telmisartan; Telmisartan Glucuronide; thiomethyl-conjugate-acetaminophen; Tolcapone; Tolcapone N-Acetyl Amino Metabolite; Tolcapone N-Acetyl Amino Glucuronide; Tolcapone Amine Derivative.
Boundary reactions, extracellular space, both ways: Tolcapone Amine Glucuronide; Tolcapone 3-Beta-D-Glucuronide; Tempol 1-O-Glucuronide And 4-O-Glucoside; Tempol 4-O-Glucoside; Tempol 4-O-Glucuronide; Tempol Hydroxylamine; Trehalose; L-tryptophan; thiomethyl-sulphoxide-acetaminophen-glucuronide; thiosulfate(2-); D-Turanose; L-tyrosine; uracil; Urea; L-valine; Xanthine; aldehydo-D-xylose; Zinc.